# Amino acid metabolism > biosynthesis > aspartate family > aspartate-derived amino acids > methionine > transsulfuration pathway > cystathionine gamma-synthase

Organism: Chondrus crispus
Source: MapMan bin assignment (Mercator4 X4, Ensembl Plants 39)

Genes assigned to this bin (1):
- CHC_T00008547001 (Cystathionine gamma-synthase, Rhodoplastic CGS1)

Identifier: 4.1.2.2.6.1.1
Parent bin: Amino acid metabolism > biosynthesis > aspartate family > aspartate-derived amino acids > methionine > transsulfuration pathway
